Pathway: Glycerolipid metabolism - Citrobacter farmeri
KEGG pathway cfar00561
Organism: Citrobacter farmeri (Prokaryotes > Bacteria > Enterobacteria > Citrobacter)
The steps and any description are KEGG's general ones. This genome's genes are matched to them by orthology.
Class: Metabolism > Lipid metabolism

[Reactions]
  sn-Glycerol 3-phosphate => 1-Acyl-sn-glycerol 3-phosphate. sn-Glycerol 3-phosphate + Acyl-CoA <=> 1-Acyl-sn-glycerol 3-phosphate + CoA (R00851, EC 2.3.1.15). Catalysed by glycerol-3-phosphate O-acyltransferase: CI104_23390.
  1-Acyl-sn-glycerol 3-phosphate => Phosphatidate. Phosphatidate + CoA <=> 1-Acyl-sn-glycerol 3-phosphate + Acyl-CoA (R02241, EC 2.3.1.51). Catalysed by 1-acyl-sn-glycerol-3-phosphate acyltransferase: CI104_03915.
  Glycerol => sn-Glycerol 3-phosphate. ATP + Glycerol <=> ADP + sn-Glycerol 3-phosphate (R00847, EC 2.7.1.30). Catalysed by glycerol kinase: CI104_07250, glpK (CI104_24140).
  Acyl phosphate + sn-Glycerol 3-phosphate => 1-Acyl-sn-glycerol 3-phosphate. Acyl phosphate + sn-Glycerol 3-phosphate <=> 1-Acyl-sn-glycerol 3-phosphate + Orthophosphate (R12241, EC 2.3.1.275). Catalysed by acyl phosphate:glycerol-3-phosphate acyltransferase: CI104_03740.
  1,2-Diacyl-sn-glycerol => Phosphatidate. ATP + 1,2-Diacyl-sn-glycerol <=> ADP + Phosphatidate (R02240, EC 2.7.1.107). Catalysed by diacylglycerol kinase (ATP): CI104_23385.
  Digalactosyl-diacylglycerol => 1,2-Diacyl-3-beta-D-galactosyl-sn-glycerol. Digalactosyl-diacylglycerol + H2O <=> 1,2-Diacyl-3-beta-D-galactosyl-sn-glycerol + D-Galactose (R04470, EC 3.2.1.22). Catalysed by alpha-galactosidase: CI104_22985.
  Glycerol <=> Glycerone. Glycerol + NAD+ <=> Glycerone + NADH + H+ (R01034, EC 1.1.1.6). Catalysed by glycerol dehydrogenase: gldA (CI104_01590), gldA (CI104_24025).
  Glycerone => Glycerone phosphate. Phosphoenolpyruvate + Glycerone <=> Pyruvate + Glycerone phosphate (R01012, EC 2.7.1.121). Catalysed by phosphoenolpyruvate---glycerone phosphotransferase subunit DhaK: CI104_14575; phosphoenolpyruvate---glycerone phosphotransferase subunit DhaL: dhaL (CI104_14580); phosphoenolpyruvate---glycerone phosphotransferase subunit DhaM: CI104_14585.
  D-Glycerate => 2-Phospho-D-glycerate. D-Glycerate + ATP <=> 2-Phospho-D-glycerate + ADP (R08572, EC 2.7.1.165). Catalysed by glycerate 2-kinase: CI104_03135, CI104_20065.
  Acyl-[acyl-carrier protein] => Acyl phosphate. Acyl-[acyl-carrier protein] + Orthophosphate <=> Acyl phosphate + Acyl-carrier protein (R12240, EC 2.3.1.274). Catalysed by phosphate acyltransferase: CI104_10520.
